A KEGG organism pathway
Organism: Lacinutrix neustonica (Prokaryotes > Bacteria > Bacteroidota > Lacinutrix)
Projected from a reference pathway through KEGG orthologs, so not all of it need apply to this organism.

## Reactions
  Pyruvate + Thiamin diphosphate => 2-(alpha-Hydroxyethyl)thiamine diphosphate. Pyruvate + Thiamin diphosphate <=> 2-(alpha-Hydroxyethyl)thiamine diphosphate + CO2 (R00014, EC 1.2.4.1). Catalysed by pyruvate dehydrogenase E1 component subunit alpha: pdhA (N7U66_07975).
  2-(alpha-Hydroxyethyl)thiamine diphosphate + Enzyme N6-(lipoyl)lysine <=> [Dihydrolipoyllysine-residue acetyltransferase] S-acetyldihydrolipoyllysine + Thiamin diphosphate (R03270, EC 1.2.4.1). Catalysed by pyruvate dehydrogenase E1 component subunit alpha: pdhA.
  Enzyme N6-(dihydrolipoyl)lysine <=> Enzyme N6-(lipoyl)lysine. Enzyme N6-(dihydrolipoyl)lysine + NAD+ <=> Enzyme N6-(lipoyl)lysine + NADH + H+ (R07618, EC 1.8.1.4). Catalysed by dihydrolipoyl dehydrogenase: lpdA (N7U66_04415).
  Phosphoenolpyruvate => Pyruvate. ATP + Pyruvate <=> ADP + Phosphoenolpyruvate (R00200, EC 2.7.1.40). Catalysed by pyruvate kinase: pyk (N7U66_11785).
  Pyruvate => Oxaloacetate. ATP + Pyruvate + HCO3- <=> ADP + Orthophosphate + Oxaloacetate (R00344, EC 6.4.1.1). Catalysed by pyruvate carboxylase subunit A: N7U66_00390.
  Acetyl-CoA => Malonyl-CoA. ATP + Acetyl-CoA + HCO3- <=> ADP + Orthophosphate + Malonyl-CoA (R00742, EC 6.4.1.2). Catalysed by acetyl-CoA carboxylase carboxyl transferase subunit alpha: N7U66_19690.
  (R)-Lactate <=> Pyruvate. (R)-Lactate + NAD+ <=> Pyruvate + NADH + H+ (R00704, EC 1.1.1.28). Catalysed by D-lactate dehydrogenase: N7U66_03640, N7U66_16970.
  Phosphoenolpyruvate => Pyruvate. Nucleoside triphosphate + Pyruvate <=> NDP + Phosphoenolpyruvate (R02320, EC 2.7.1.40). Catalysed by pyruvate kinase: pyk.
  Ethanol <=> Acetaldehyde. Ethanol + NADP+ <=> Acetaldehyde + NADPH + H+ (R00746, EC 1.1.1.2). Catalysed by alcohol/geraniol dehydrogenase (NADP+): N7U66_00240.
  Acetaldehyde <=> Acetate. Acetaldehyde + NAD+ + H2O <=> Acetate + NADH + H+ (R00710, EC 1.2.1.3). Catalysed by aldehyde dehydrogenase (NAD+): N7U66_02860.

Name of this pathway: Pyruvate metabolism - Lacinutrix neustonica
KEGG pathway lnu00620
Class: Metabolism > Carbohydrate metabolism
